Organism: Candidatus Pelagisphaera phototrophica, genome GCF_014529625.1 (Verrucomicrobiota); 1 of 3 orthologous groups of one pathway present.

- ThrC, Threonine synthase (COG0498; EC 4.2.3.1): GA004_RS17090 (WP_283395091.1, 457 aa)
Not found in this genome: ThrB (COG0083), SrkA (COG2334)

Pathway or system: Threonine biosynthesis.
